L-homocysteine biosynthesis in Brasilonema sennae CENA114

Class: Amino-acid biosynthesis. Proteins placed by automatic annotation (unreviewed entries).

Sub-pathway: L-homocysteine from S-adenosyl-L-homocysteine
Step 1 of 1: adenosylhomocysteinase (EC 3.13.2.1). Genes: ahcY (DP114_09180, A0A856MA21)
  S-adenosyl-L-homocysteine + H2O = L-homocysteine + adenosine [RHEA:21708]
